L-lysine biosynthesis via DAP pathway in Sphingomonas changnyeongensis

Class: Amino-acid biosynthesis. Proteins placed by automatic annotation (unreviewed entries).

Sub-pathway: (S)-tetrahydrodipicolinate from L-aspartate
Step 1 of 4: aspartate kinase (EC 2.7.2.4). Genes: GVO57_13865 (A0A7Z2NXK7)
  L-aspartate + ATP = 4-phospho-L-aspartate + ADP [RHEA:23776]
Step 2 of 4: aspartate-semialdehyde dehydrogenase (EC 1.2.1.11). Genes: asd (GVO57_08345, A0A7Z2NX41)
  L-aspartate 4-semialdehyde + phosphate + NADP(+) = 4-phospho-L-aspartate + NADPH + H(+) [RHEA:24284]
Step 3 of 4: 4-hydroxy-tetrahydrodipicolinate synthase (EC 4.3.3.7). Genes: dapA (GVO57_12715, A0A7Z2NXE4)
  L-aspartate 4-semialdehyde + pyruvate = (2S,4S)-4-hydroxy-2,3,4,5-tetrahydrodipicolinate + H2O + H(+) [RHEA:34171]

Sub-pathway: LL-2,6-diaminopimelate from (S)-tetrahydrodipicolinate (succinylase route)
Step 1 of 3: 2,3,4,5-tetrahydropyridine-2,6-dicarboxylate N-succinyltransferase (EC 2.3.1.117). Genes: dapD (GVO57_05170, A0A7Z2NV16)
  (S)-2,3,4,5-tetrahydrodipicolinate + succinyl-CoA + H2O = (S)-2-succinylamino-6-oxoheptanedioate + CoA [RHEA:17325]
Step 3 of 3: succinyl-diaminopimelate desuccinylase (EC 3.5.1.18). Genes: dapE (GVO57_09150, A0A7Z2NWX9)
  N-succinyl-(2S,6S)-2,6-diaminopimelate + H2O = (2S,6S)-2,6-diaminopimelate + succinate [RHEA:22608]

Sub-pathway: DL-2,6-diaminopimelate from LL-2,6-diaminopimelate
Step 1 of 1: diaminopimelate epimerase (EC 5.1.1.7). Genes: dapF (GVO57_09095, A0A7Z2NWR9)
  (2S,6S)-2,6-diaminopimelate = meso-2,6-diaminopimelate [RHEA:15393]

Sub-pathway: L-lysine from DL-2,6-diaminopimelate
Step 1 of 1: diaminopimelate decarboxylase (EC 4.1.1.20). Genes: lysA (GVO57_05150, A0A7Z2NV39)
  meso-2,6-diaminopimelate + H(+) = L-lysine + CO2 [RHEA:15101]
